Organism: Staphylococcus intermedius NCTC 11048. Proteins placed by automatic annotation (unreviewed entries).

Sub-pathway: CO(2) and NH(3) from carbamoyl phosphate
Step 1 of 1: carbamate kinase (EC 2.7.2.2). Genes: arcC (NCTC11048_00506, A0A380G439)
  hydrogencarbonate + NH4(+) + ATP = carbamoyl phosphate + ADP + H2O + H(+) [RHEA:10152]

Pathway: carbamoyl phosphate degradation (metabolic intermediate metabolism) in Staphylococcus intermedius NCTC 11048.
